Biosynthesis of unsaturated fatty acids - Epilithonimonas zeae
KEGG pathway eze01040
Organism: Epilithonimonas zeae (Prokaryotes > Bacteria > Bacteroidota > Epilithonimonas)
Projected from a reference pathway through KEGG orthologs, so not all of it need apply to this organism.
Class: Metabolism > Lipid metabolism

Reactions
  Stearoyl-CoA => Oleoyl-CoA. Stearoyl-CoA + 2 Ferrocytochrome b5 + Oxygen + 2 H+ <=> Oleoyl-CoA + 2 Ferricytochrome b5 + 2 H2O (R02222, EC 1.14.19.1). Catalysed by stearoyl-CoA desaturase (Delta-9 desaturase): KI430_05840.
  Palmitoyl-CoA => Palmitoleoyl-CoA. Palmitoyl-CoA + 2 Ferrocytochrome b5 + Oxygen + 2 H+ <=> Palmitoleoyl-CoA + 2 Ferricytochrome b5 + 2 H2O (R12173, EC 1.14.19.1). Catalysed by stearoyl-CoA desaturase (Delta-9 desaturase): KI430_05840.
